Galactose metabolism in Leptospira gomenensis

Class: Carbohydrate metabolism. Proteins placed by automatic annotation (unreviewed entries).

Member: UDP-glucose 4-epimerase (EC 5.1.3.2). Genes: galE (EHQ17_12230, A0A5F1YNG1)
  UDP-alpha-D-glucose = UDP-alpha-D-galactose [RHEA:22168]
